Benzoate degradation - Eubacterium siraeum V10Sc8a
KEGG pathway esr00362
Organism: Eubacterium siraeum V10Sc8a (Prokaryotes > Bacteria > Clostridia > unclassified Oscillospiraceae)
Derived from the reference map by orthology, which does not show that the pathway is active here.
Class: Metabolism > Xenobiotics biodegradation and metabolism

Reactions
* 4-Hydroxy-2-oxopentanoate => Acetaldehyde + Pyruvate. Acetaldehyde + Pyruvate <=> 4-Hydroxy-2-oxopentanoate (R00750, EC 4.1.3.39). Catalysed by 4-hydroxy 2-oxovalerate aldolase: ES1_22750.
* 2-Carboxy-2,5-dihydro-5-oxofuran-2-acetate <=> 2-Oxo-2,3-dihydrofuran-5-acetate. 2-Carboxy-2,5-dihydro-5-oxofuran-2-acetate <=> 2-Oxo-2,3-dihydrofuran-5-acetate + CO2 (R03470, EC 4.1.1.44). Catalysed by 4-carboxymuconolactone decarboxylase: ES1_09930.
* Glutaconyl-1-CoA => Crotonoyl-CoA. Glutaconyl-1-CoA <=> Crotonoyl-CoA + CO2 (R03028, EC 1.3.8.6, 7.2.4.5). Catalysed by carboxybiotin decarboxylase: ES1_14170; glutaconyl-CoA/methylmalonyl-CoA decarboxylase subunit gamma: ES1_23260; glutaconyl-CoA/methylmalonyl-CoA decarboxylase subunit delta: ES1_14180.
